Alanine, aspartate and glutamate metabolism - Pseudodesulfovibrio cashew
KEGG pathway psel00250
Organism: Pseudodesulfovibrio cashew (Prokaryotes > Bacteria > Thermodesulfobacteriota > Pseudodesulfovibrio)
Projected from a reference pathway through KEGG orthologs, so not all of it need apply to this organism.
Class: Metabolism > Amino acid metabolism

GABA (gamma-Aminobutyrate) shunt (module M00027, partly present)
Step 1: L-Glutamate => 4-Aminobutanoate. Reaction R00261. No gene is listed for this step.
Step 2: 4-Aminobutanoate <=> Succinate semialdehyde. 4-Aminobutanoate + 2-Oxoglutarate <=> Succinate semialdehyde + L-Glutamate (R01648, EC 2.6.1.19). Catalysed by 4-aminobutyrate aminotransferase / (S)-3-amino-2-methylpropionate transaminase / 5-aminovalerate transaminase: gabT (GM415_15965).
Step 3: Succinate semialdehyde => Succinate. Succinate semialdehyde + NAD+ + H2O <=> Succinate + NADH + H+ (R00713, EC 1.2.1.16). Catalysed by succinate-semialdehyde dehydrogenase / glutarate-semialdehyde dehydrogenase: GM415_15935. Alternatively: Succinate semialdehyde + NADP+ + H2O <=> Succinate + NADPH + H+ (R00714, EC 1.2.1.16, 1.2.1.79). Catalysed by succinate-semialdehyde dehydrogenase / glutarate-semialdehyde dehydrogenase: GM415_15935.

Further reactions
- L-Glutamate <=> Ammonia + 2-Oxoglutarate. L-Glutamate + NAD+ + H2O <=> 2-Oxoglutarate + Ammonia + NADH + H+ (R00243, EC 1.4.1.2). Catalysed by glutamate dehydrogenase: GM415_11230.
- L-Glutamate <=> Ammonia + 2-Oxoglutarate. L-Glutamate + NADP+ + H2O <=> 2-Oxoglutarate + Ammonia + NADPH + H+ (R00248, EC 1.4.1.13). Catalysed by glutamate synthase (NADPH) large chain: GM415_12440; glutamate synthase (NADPH) small chain: gltA (GM415_04625).
- L-Glutamine + 2-Oxoglutarate => L-Glutamate. 2 L-Glutamate + NADP+ <=> L-Glutamine + 2-Oxoglutarate + NADPH + H+ (R00114, EC 1.4.1.13). Catalysed by glutamate synthase (NADPH) large chain: GM415_12440; glutamate synthase (NADPH) small chain: gltA.
- L-Glutamate => L-Glutamine. ATP + L-Glutamate + Ammonia <=> ADP + Orthophosphate + L-Glutamine (R00253, EC 6.3.1.2). Catalysed by glutamine synthetase: GM415_03745, GM415_04655, GM415_10585.
- L-Glutamine => Ammonia + L-Glutamate. L-Glutamine + H2O <=> L-Glutamate + Ammonia (R00256, EC 3.5.1.2, 6.3.5.5). Catalysed by carbamoyl-phosphate synthase large subunit: carB (GM415_10745); carbamoyl-phosphate synthase small subunit: carA (GM415_11560); phosphoribosylformylglycinamidine synthase subunit PurQ / glutaminase: GM415_13635.
- L-Glutamine => Carbamoyl phosphate. 2 ATP + L-Glutamine + HCO3- + H2O <=> 2 ADP + Orthophosphate + L-Glutamate + Carbamoyl phosphate (R00575, EC 6.3.5.5). Catalysed by carbamoyl-phosphate synthase large subunit: carB; carbamoyl-phosphate synthase small subunit: carA.
- L-Glutamine => D-Glucosamine 6-phosphate. L-Glutamine + D-Fructose 6-phosphate <=> L-Glutamate + D-Glucosamine 6-phosphate (R00768, EC 2.6.1.16). Catalysed by glutamine---fructose-6-phosphate transaminase (isomerizing): GM415_03240.
- L-Glutamine => 5-Phosphoribosylamine. 5-Phosphoribosylamine + Diphosphate + L-Glutamate <=> L-Glutamine + 5-Phospho-alpha-D-ribose 1-diphosphate + H2O (R01072, EC 2.4.2.14). Catalysed by amidophosphoribosyltransferase: GM415_10750.
- (S)-1-Pyrroline-5-carboxylate <=> L-Glutamate. (S)-1-Pyrroline-5-carboxylate + NAD+ + 2 H2O <=> L-Glutamate + NADH + H+ (R00707, EC 1.2.1.88). Catalysed by RHH-type transcriptional regulator, proline utilization regulon repressor / proline dehydrogenase / delta 1-pyrroline-5-carboxylate dehydrogenase: GM415_11905.
- (S)-1-Pyrroline-5-carboxylate <=> L-Glutamate. (S)-1-Pyrroline-5-carboxylate + NADP+ + 2 H2O <=> L-Glutamate + NADPH + H+ (R00708, EC 1.2.1.88). Catalysed by RHH-type transcriptional regulator, proline utilization regulon repressor / proline dehydrogenase / delta 1-pyrroline-5-carboxylate dehydrogenase: GM415_11905.
- Pyruvate => L-Alanine. L-Alanine + NAD+ + H2O <=> Pyruvate + Ammonia + NADH + H+ (R00396, EC 1.4.1.1). Catalysed by alanine dehydrogenase: ald (GM415_06335).
- L-Aspartate <=> Oxaloacetate. L-Aspartate + 2-Oxoglutarate <=> Oxaloacetate + L-Glutamate (R00355, EC 2.6.1.1). Catalysed by aspartate aminotransferase: GM415_06745; aspartate aminotransferase: GM415_10565.
- L-Aspartate => Oxaloacetate. L-Aspartate + H2O + Oxygen <=> Oxaloacetate + Ammonia + Hydrogen peroxide (R00357, EC 1.4.3.16). Catalysed by L-aspartate oxidase: nadB (GM415_09630), nadB (GM415_14245).
- L-Aspartate => L-Alanine. L-Aspartate <=> L-Alanine + CO2 (R00397, EC 4.1.1.12). Catalysed by aspartate 4-decarboxylase: GM415_11140.
- L-Asparagine => L-Aspartate. L-Asparagine + H2O <=> L-Aspartate + Ammonia (R00485, EC 3.5.1.1). Catalysed by L-asparaginase: GM415_05905.
- L-Aspartate => Fumarate. L-Aspartate <=> Fumarate + Ammonia (R00490, EC 4.3.1.1). Catalysed by aspartate ammonia-lyase: aspA (GM415_11170), GM415_17560.
- L-Aspartate <=> D-Aspartate (R00491, EC 5.1.1.13). Catalysed by aspartate racemase: GM415_00665.
- L-Aspartate <=> L-Asparagine. ATP + L-Aspartate + L-Glutamine + H2O <=> AMP + Diphosphate + L-Asparagine + L-Glutamate (R00578, EC 6.3.5.4). Catalysed by asparagine synthase (glutamine-hydrolysing): asnB (GM415_02205), asnB (GM415_03900), asnB (GM415_04215), asnB (GM415_12305).
- L-Aspartate => N6-(1,2-Dicarboxyethyl)-AMP. GTP + IMP + L-Aspartate <=> GDP + Orthophosphate + N6-(1,2-Dicarboxyethyl)-AMP (R01135, EC 6.3.4.4). Catalysed by adenylosuccinate synthase: GM415_11045.
- N6-(1,2-Dicarboxyethyl)-AMP => Fumarate. N6-(1,2-Dicarboxyethyl)-AMP <=> Fumarate + AMP (R01083, EC 4.3.2.2). Catalysed by adenylosuccinate lyase: GM415_01650.
- L-Aspartate => N-Carbamoyl-L-aspartate. Carbamoyl phosphate + L-Aspartate <=> Orthophosphate + N-Carbamoyl-L-aspartate (R01397, EC 2.1.3.2). Catalysed by aspartate carbamoyltransferase catalytic subunit: GM415_04360.
- L-Aspartate => N-(L-Arginino)succinate. ATP + L-Citrulline + L-Aspartate <=> AMP + Diphosphate + N-(L-Arginino)succinate (R01954, EC 6.3.4.5). Catalysed by argininosuccinate synthase: GM415_11290.
- N-(L-Arginino)succinate => Fumarate. N-(L-Arginino)succinate <=> Fumarate + L-Arginine (R01086, EC 4.3.2.1). Catalysed by argininosuccinate lyase: argH (GM415_11295).
